Lacto-N-neotetraose biosynthesis in Aquariibacter albus

Class: Glycan metabolism. Proteins placed by automatic annotation (unreviewed entries).

Other members. Genes: H4F90_07575 (A0A839HHX6)
